# Naphthalene degradation - Dechloromonas denitrificans
KEGG pathway dden00626
Organism: Dechloromonas denitrificans (Prokaryotes > Bacteria > Betaproteobacteria > Dechloromonas)
Derived from the reference map by orthology, which does not show that the pathway is active here.
Class: Metabolism > Xenobiotics biodegradation and metabolism

[Reactions]
1-Hydroxymethylnaphthalene => 1-Naphthaldehyde. 1-Hydroxymethylnaphthalene + NAD+ <=> 1-Naphthaldehyde + NADH + H+ (R06917, EC 1.1.1.1). Catalysed by S-(hydroxymethyl)glutathione dehydrogenase / alcohol dehydrogenase: KI615_10010; alcohol dehydrogenase, propanol-preferring: KI615_08765, adhP (KI615_18815).
(2-Naphthyl)methanol => 2-Naphthaldehyde. (2-Naphthyl)methanol + NAD+ <=> 2-Naphthaldehyde + NADH + H+ (R06927, EC 1.1.1.1). Catalysed by S-(hydroxymethyl)glutathione dehydrogenase / alcohol dehydrogenase: KI615_10010; alcohol dehydrogenase, propanol-preferring: KI615_08765, adhP.
